crepenynate biosynthesis

Organism: Mimulus guttatus
Source: MguttatusCyc enzyme list, placed on PMN pathways by enzyme name (computationally predicted pathway/genome database)

Identifier: PWY-6013
Synonyms: crepenynic acid biosynthesis
Pathway class: Fatty Acid Containing acetylenic bond Biosynthesis; Polyunsaturated Fatty Acid Biosynthesis
Expected taxonomic range: Fungi; Viridiplantae
Expected taxonomic range: Viridiplantae
References: PMID 9572738

Summary (from the reference record of this pathway):
Crepenynic acid is an unusual fatty acid containing a triple bond, acetylenic bond. It was found in high concentration (70%) in Crepis alpina seed oil. Crepenynic acid can be converted by alkali isomerization to 8,10,12-octadecatrienoic acid and C18 cyclohexadiene monocarboxylic acid, which are valuable in high quality coatings lubricants production.

Steps:
1. linoleate + dioxygen + a reduced two electron carrier => crepenynate + H2O + an oxidized electron carrier (EC 1.14.99.33; 1.14.99.33-RXN)
   enzyme: linoleate 12-acetylenase, encoded by Migut.F01392

Genes (1): Migut.F01392
